Pathway: Phenylalanine, tyrosine and tryptophan biosynthesis - Brenneria rubrifaciens
KEGG pathway brb00400
Organism: Brenneria rubrifaciens (Prokaryotes > Bacteria > Enterobacteria > Brenneria)
The steps and any description are KEGG's general ones. This genome's genes are matched to them by orthology.
Class: Metabolism > Amino acid metabolism

Shikimate pathway, phosphoenolpyruvate + erythrose-4P => chorismate (module M00022, complete in this genome):
Step 1: Phosphoenolpyruvate + D-Erythrose 4-phosphate => 2-Dehydro-3-deoxy-D-arabino-heptonate 7-phosphate. Phosphoenolpyruvate + D-Erythrose 4-phosphate + H2O <=> 2-Dehydro-3-deoxy-D-arabino-heptonate 7-phosphate + Orthophosphate (R01826, EC 2.5.1.54). Catalysed by 3-deoxy-7-phosphoheptulonate synthase: EH207_04025, aroG (EH207_05685).
Step 2: 2-Dehydro-3-deoxy-D-arabino-heptonate 7-phosphate => 3-Dehydroquinate. 2-Dehydro-3-deoxy-D-arabino-heptonate 7-phosphate <=> 3-Dehydroquinate + Orthophosphate (R03083, EC 4.2.3.4). Catalysed by 3-dehydroquinate synthase: EH207_00460.
Step 3: 3-Dehydroquinate <=> 3-Dehydroshikimate. 3-Dehydroquinate <=> 3-Dehydroshikimate + H2O (R03084, EC 4.2.1.10). Catalysed by 3-dehydroquinate dehydratase II: aroQ (EH207_00970).
Step 4: 3-Dehydroshikimate <=> Shikimate. Shikimate + NADP+ <=> 3-Dehydroshikimate + NADPH + H+ (R02413, EC 1.1.1.25). Catalysed by shikimate dehydrogenase: EH207_00845.
Step 5: Shikimate => Shikimate 3-phosphate. ATP + Shikimate <=> ADP + Shikimate 3-phosphate (R02412, EC 2.7.1.71). Catalysed by shikimate kinase: aroK (EH207_00455), aroL (EH207_04475).
Step 6: Shikimate 3-phosphate <=> 5-O-(1-Carboxyvinyl)-3-phosphoshikimate. Phosphoenolpyruvate + Shikimate 3-phosphate <=> Orthophosphate + 5-O-(1-Carboxyvinyl)-3-phosphoshikimate (R03460, EC 2.5.1.19). Catalysed by 3-phosphoshikimate 1-carboxyvinyltransferase: aroA (EH207_10175).
Step 7: 5-O-(1-Carboxyvinyl)-3-phosphoshikimate => Chorismate. 5-O-(1-Carboxyvinyl)-3-phosphoshikimate <=> Chorismate + Orthophosphate (R01714, EC 4.2.3.5). Catalysed by chorismate synthase: EH207_12015.

Tryptophan biosynthesis, chorismate => tryptophan (module M00023, complete in this genome):
Step 1: Chorismate => Anthranilate. Chorismate + Ammonia <=> Anthranilate + Pyruvate + H2O (R00985, EC 4.1.3.27). Catalysed by anthranilate synthase component I: EH207_09005; anthranilate synthase component II: EH207_09010. Alternatively: Chorismate + L-Glutamine <=> Anthranilate + Pyruvate + L-Glutamate (R00986, EC 4.1.3.27). Catalysed by anthranilate synthase component I: EH207_09005; anthranilate synthase component II: EH207_09010.
Step 2: Anthranilate <=> N-(5-Phospho-D-ribosyl)anthranilate. N-(5-Phospho-D-ribosyl)anthranilate + Diphosphate <=> Anthranilate + 5-Phospho-alpha-D-ribose 1-diphosphate (R01073, EC 2.4.2.18). Catalysed by anthranilate phosphoribosyltransferase: trpD (EH207_09015).
Step 3: N-(5-Phospho-D-ribosyl)anthranilate <=> 1-(2-Carboxyphenylamino)-1-deoxy-D-ribulose 5-phosphate (R03509, EC 5.3.1.24). Catalysed by indole-3-glycerol phosphate synthase / phosphoribosylanthranilate isomerase: trpF (EH207_09020).
Step 4: 1-(2-Carboxyphenylamino)-1-deoxy-D-ribulose 5-phosphate <=> Indoleglycerol phosphate. 1-(2-Carboxyphenylamino)-1-deoxy-D-ribulose 5-phosphate <=> Indoleglycerol phosphate + CO2 + H2O (R03508, EC 4.1.1.48). Catalysed by indole-3-glycerol phosphate synthase / phosphoribosylanthranilate isomerase: trpF.
Step 5: Indoleglycerol phosphate <=> L-Tryptophan. L-Serine + Indoleglycerol phosphate <=> L-Tryptophan + D-Glyceraldehyde 3-phosphate + H2O (R02722, EC 4.2.1.20). Catalysed by tryptophan synthase alpha chain: EH207_09030; tryptophan synthase beta chain: trpB (EH207_09025).

Phenylalanine biosynthesis, chorismate => phenylpyruvate => phenylalanine (module M00024, complete in this genome):
Step 1: Chorismate <=> Prephenate (R01715, EC 5.4.99.5). Catalysed by chorismate mutase: EH207_12545; chorismate mutase / prephenate dehydratase: EH207_04035; chorismate mutase / prephenate dehydrogenase: EH207_04030.
Step 2: Prephenate => Phenylpyruvate. Prephenate <=> Phenylpyruvate + H2O + CO2 (R01373, EC 4.2.1.51, 4.2.1.91). Catalysed by cyclohexadienyl dehydratase: EH207_13945; chorismate mutase / prephenate dehydratase: EH207_04035.
Step 3: Phenylpyruvate <=> L-Phenylalanine. L-Phenylalanine + 2-Oxoglutarate <=> Phenylpyruvate + L-Glutamate (R00694, EC 2.6.1.1, 2.6.1.57, 2.6.1.9). Catalysed by aspartate aminotransferase: EH207_14835; aspartate aminotransferase: EH207_09935; histidinol-phosphate aminotransferase: EH207_10095, EH207_10950; aromatic-amino-acid transaminase: EH207_13965.

Tyrosine biosynthesis, chorismate => HPP => tyrosine (module M00025, complete in this genome):
Step 1: Chorismate <=> Prephenate. Reaction R01715 (EH207_12545, EH207_04035, EH207_04030), as in step 1 of module M00024.
Step 2: Prephenate <=> 3-(4-Hydroxyphenyl)pyruvate. Prephenate + NAD+ <=> 3-(4-Hydroxyphenyl)pyruvate + CO2 + NADH + H+ (R01728, EC 1.3.1.12). Catalysed by chorismate mutase / prephenate dehydrogenase: EH207_04030.
Step 3: 3-(4-Hydroxyphenyl)pyruvate <=> L-Tyrosine. L-Tyrosine + 2-Oxoglutarate <=> 3-(4-Hydroxyphenyl)pyruvate + L-Glutamate (R00734, EC 2.6.1.1, 2.6.1.57, 2.6.1.9). Catalysed by aspartate aminotransferase: EH207_14835; aspartate aminotransferase: EH207_09935; histidinol-phosphate aminotransferase: EH207_10095, EH207_10950; aromatic-amino-acid transaminase: EH207_13965.

Further reactions:
* Prephenate => L-Arogenate. Oxaloacetate + L-Arogenate <=> L-Aspartate + Prephenate (R01731, EC 2.6.1.57). Catalysed by aromatic-amino-acid transaminase: EH207_13965.
* L-Arogenate => L-Phenylalanine. L-Arogenate <=> L-Phenylalanine + H2O + CO2 (R00691, EC 4.2.1.51, 4.2.1.91). Catalysed by cyclohexadienyl dehydratase: EH207_13945; chorismate mutase / prephenate dehydratase: EH207_04035.
* Indoleglycerol phosphate <=> Indole. Indoleglycerol phosphate <=> Indole + D-Glyceraldehyde 3-phosphate (R02340, EC 4.2.1.20). Catalysed by tryptophan synthase alpha chain: EH207_09030; tryptophan synthase beta chain: trpB.
* Indole => L-Tryptophan. L-Serine + Indole <=> L-Tryptophan + H2O (R00674, EC 4.2.1.20). Catalysed by tryptophan synthase alpha chain: EH207_09030; tryptophan synthase beta chain: trpB.

Modules complete in this genome:
* Shikimate pathway, phosphoenolpyruvate + erythrose-4P => chorismate (M00022)
* Tryptophan biosynthesis, chorismate => tryptophan (M00023)
* Phenylalanine biosynthesis, chorismate => phenylpyruvate => phenylalanine (M00024)
* Tyrosine biosynthesis, chorismate => HPP => tyrosine (M00025)
